Histidine biosynthesis in Halobacterium salinarum NRC-1 ATCC 700922

Genome GCF_000006805.1 (Euryarchaeota); 9 of 11 orthologous groups present.

- PrsA, Phosphoribosylpyrophosphate synthetase (COG0462; EC 2.7.6.1): VNG_RS08585 (WP_010903634.1, 281 aa)
- HisG, ATP phosphoribosyltransferase (COG0040; EC 2.4.2.17): VNG_RS08760 (WP_010903669.1, 282 aa)
- HisI2, Phosphoribosyl-ATP pyrophosphohydrolase (COG0140; EC 3.6.1.31): VNG_RS10150 (WP_010903939.1, 95 aa)
- HisI1, Phosphoribosyl-AMP cyclohydrolase (COG0139; EC 3.5.4.19): VNG_RS08915 (WP_010903699.1, 129 aa)
- HisA, Phosphoribosylformimino-5-aminoimidazole carboxamide ribonucleotide (ProFAR) isomerase (COG0106; EC 5.3.1.16): VNG_RS08960 (WP_010903708.1, 242 aa)
- HisF, Imidazole glycerol-phosphate, synthase subunit (COG0107; EC 4.3.2.10): VNG_RS03365 (WP_010902602.1, 273 aa)
- HisH, Imidazole glycerol-phosphate synthase, glutamine amidotransferase subunit (COG0118; EC 4.3.2.10): VNG_RS08075 (WP_010903536.1, 218 aa)
- HisB2, Imidazole glycerol-phosphate dehydratase (COG0131; EC 4.2.1.19): VNG_RS08965 (WP_010903709.1, 196 aa)
- HisD, Histidinol dehydrogenase (COG0141; EC 1.1.1.23): VNG_RS05615 (WP_010903049.1, 425 aa)
Not found in this genome: HisB1/GmhB (COG0241), HIS2 (COG1387)
